# Oropetium_20150105_20785 targets

Organism: Oropetium thomaeum
Source: PlantRegMap
Method: promoter motif matches that lie in conserved elements or pass the FunTFBS conservation filter

Targets with a functional binding site (FunTFBS) (30):
Oropetium_20150105_01155 Oropetium_20150105_01282 Oropetium_20150105_01286 Oropetium_20150105_01635 Oropetium_20150105_02079 Oropetium_20150105_04407 Oropetium_20150105_05525 Oropetium_20150105_05534 Oropetium_20150105_07798 Oropetium_20150105_08335 Oropetium_20150105_11727 Oropetium_20150105_11874 Oropetium_20150105_11875 Oropetium_20150105_11905 Oropetium_20150105_12119 Oropetium_20150105_13664 Oropetium_20150105_15330 Oropetium_20150105_15535 Oropetium_20150105_17085 Oropetium_20150105_17136 Oropetium_20150105_18142 Oropetium_20150105_18437 Oropetium_20150105_19241 Oropetium_20150105_20627 Oropetium_20150105_21088
Oropetium_20150105_23017 Oropetium_20150105_23121 Oropetium_20150105_23192 Oropetium_20150105_26203 Oropetium_20150105_28118

Targets with a motif in a conserved element (192):
Oropetium_20150105_00102, Oropetium_20150105_00103, Oropetium_20150105_00145, Oropetium_20150105_00564, Oropetium_20150105_00609, Oropetium_20150105_00737, Oropetium_20150105_00797, Oropetium_20150105_00810, Oropetium_20150105_00874, Oropetium_20150105_01009, Oropetium_20150105_01086, Oropetium_20150105_01123, Oropetium_20150105_01323, Oropetium_20150105_01770, Oropetium_20150105_01932, Oropetium_20150105_02070, Oropetium_20150105_02299, Oropetium_20150105_02318, Oropetium_20150105_02370, Oropetium_20150105_02506, Oropetium_20150105_02837, Oropetium_20150105_02870, Oropetium_20150105_02905, Oropetium_20150105_03035, Oropetium_20150105_03060,
Oropetium_20150105_03092, Oropetium_20150105_03173, Oropetium_20150105_03326, Oropetium_20150105_03452, Oropetium_20150105_03454, Oropetium_20150105_03518, Oropetium_20150105_03603, Oropetium_20150105_03802, Oropetium_20150105_03803, Oropetium_20150105_03905, Oropetium_20150105_03906, Oropetium_20150105_03924, Oropetium_20150105_04200, Oropetium_20150105_04472, Oropetium_20150105_04509, Oropetium_20150105_04515, Oropetium_20150105_04516, Oropetium_20150105_04537, Oropetium_20150105_04596, Oropetium_20150105_05078, Oropetium_20150105_05110, Oropetium_20150105_05326, Oropetium_20150105_05500, Oropetium_20150105_05535, Oropetium_20150105_05657,
Oropetium_20150105_05659, Oropetium_20150105_05663, Oropetium_20150105_05711, Oropetium_20150105_06092, Oropetium_20150105_06404, Oropetium_20150105_06500, Oropetium_20150105_06541, Oropetium_20150105_06625, Oropetium_20150105_06960, Oropetium_20150105_07050, Oropetium_20150105_07082, Oropetium_20150105_07171, Oropetium_20150105_07172, Oropetium_20150105_07174, Oropetium_20150105_07203, Oropetium_20150105_07222, Oropetium_20150105_07351, Oropetium_20150105_07368, Oropetium_20150105_07449, Oropetium_20150105_07602, Oropetium_20150105_08008, Oropetium_20150105_08024, Oropetium_20150105_08247, Oropetium_20150105_08255, Oropetium_20150105_08409,
Oropetium_20150105_08419, Oropetium_20150105_08772, Oropetium_20150105_09145, Oropetium_20150105_09879, Oropetium_20150105_09880, Oropetium_20150105_09914, Oropetium_20150105_09955, Oropetium_20150105_09958, Oropetium_20150105_09967, Oropetium_20150105_09985, Oropetium_20150105_10264, Oropetium_20150105_10332, Oropetium_20150105_10433, Oropetium_20150105_10454, Oropetium_20150105_10549, Oropetium_20150105_10909, Oropetium_20150105_11272, Oropetium_20150105_11323, Oropetium_20150105_11375, Oropetium_20150105_11441, Oropetium_20150105_11442, Oropetium_20150105_11451, Oropetium_20150105_11467, Oropetium_20150105_11487, Oropetium_20150105_11503,
Oropetium_20150105_11619, Oropetium_20150105_12191, Oropetium_20150105_12311, Oropetium_20150105_12439, Oropetium_20150105_12530, Oropetium_20150105_12637, Oropetium_20150105_12716, Oropetium_20150105_12718, Oropetium_20150105_12809, Oropetium_20150105_12821, Oropetium_20150105_12953, Oropetium_20150105_12991, Oropetium_20150105_12997, Oropetium_20150105_13008, Oropetium_20150105_13142, Oropetium_20150105_13216, Oropetium_20150105_13296, Oropetium_20150105_13382, Oropetium_20150105_13392, Oropetium_20150105_13428, Oropetium_20150105_13877, Oropetium_20150105_14065, Oropetium_20150105_14109, Oropetium_20150105_14204, Oropetium_20150105_14271,
Oropetium_20150105_14501, Oropetium_20150105_14666, Oropetium_20150105_14986, Oropetium_20150105_15184, Oropetium_20150105_15286, Oropetium_20150105_15526, Oropetium_20150105_15962, Oropetium_20150105_16211, Oropetium_20150105_16239, Oropetium_20150105_16261, Oropetium_20150105_16414, Oropetium_20150105_16462, Oropetium_20150105_17008, Oropetium_20150105_17088, Oropetium_20150105_17111, Oropetium_20150105_17391, Oropetium_20150105_17448, Oropetium_20150105_17536, Oropetium_20150105_17699, Oropetium_20150105_17767, Oropetium_20150105_17785, Oropetium_20150105_18177, Oropetium_20150105_19232, Oropetium_20150105_19623, Oropetium_20150105_20106,
Oropetium_20150105_20139, Oropetium_20150105_20148, Oropetium_20150105_20264, Oropetium_20150105_20320, Oropetium_20150105_20681, Oropetium_20150105_21150, Oropetium_20150105_21170, Oropetium_20150105_21181, Oropetium_20150105_21468, Oropetium_20150105_21589, Oropetium_20150105_21844, Oropetium_20150105_21895, Oropetium_20150105_22019, Oropetium_20150105_22066, Oropetium_20150105_22296, Oropetium_20150105_22363, Oropetium_20150105_22594, Oropetium_20150105_22908, Oropetium_20150105_23148, Oropetium_20150105_23214, Oropetium_20150105_23267, Oropetium_20150105_23270, Oropetium_20150105_24057, Oropetium_20150105_24156, Oropetium_20150105_24247,
Oropetium_20150105_24555, Oropetium_20150105_25065, Oropetium_20150105_25438, Oropetium_20150105_25777, Oropetium_20150105_25855, Oropetium_20150105_26401, Oropetium_20150105_26868, Oropetium_20150105_26913, Oropetium_20150105_26993, Oropetium_20150105_27149, Oropetium_20150105_27213, Oropetium_20150105_27293, Oropetium_20150105_27560, Oropetium_20150105_27739, Oropetium_20150105_27825, Oropetium_20150105_28026, Oropetium_20150105_28261
